A KEGG organism pathway
Organism: Aristolochia californica (Eukaryotes > Plants > other Core angiosperms > Birthwort family)
Genes are placed on KEGG's reference pathway by orthology. The organism may not use every step.
Only part of this genome's gene assignments is listed here.

Reaction sequence 1
Step 1: Phosphoenolpyruvate => Oxaloacetate. Orthophosphate + Oxaloacetate <=> H2O + Phosphoenolpyruvate + CO2 (R00345, EC 4.1.1.31). Catalysed by phosphoenolpyruvate carboxylase: 137936467, 137961972.
Step 2: Oxaloacetate <=> L-Aspartate. L-Aspartate + 2-Oxoglutarate <=> Oxaloacetate + L-Glutamate (R00355, EC 2.6.1.1). Catalysed by aspartate aminotransferase, cytoplasmic: 137950096; aspartate aminotransferase, mitochondrial: 137961962.
Step 3: L-Aspartate <=> Oxaloacetate. Reaction R00355 (137950096, 137961962), as in step 2 of reaction sequence 1.
Step 4: Oxaloacetate => (S)-Malate. (S)-Malate + NAD+ <=> Oxaloacetate + NADH + H+ (R00342, EC 1.1.1.37). Catalysed by malate dehydrogenase: 137933974, 137962094; malate dehydrogenase: 137940304, 137951343, 137951614, 137962523.
Step 5: (S)-Malate => Pyruvate. (S)-Malate + NAD+ <=> Pyruvate + CO2 + NADH + H+ (R00214, EC 1.1.1.39). Catalysed by malate dehydrogenase (decarboxylating): 137938825.
Step 6: Pyruvate <=> L-Alanine. L-Alanine + 2-Oxoglutarate <=> Pyruvate + L-Glutamate (R00258, EC 2.6.1.2). Catalysed by alanine transaminase: 137958426.
Step 7: L-Alanine <=> Pyruvate. Reaction R00258 (137958426), as in step 6 of reaction sequence 1.
Step 8: Pyruvate => Phosphoenolpyruvate. ATP + Pyruvate + Orthophosphate <=> AMP + Phosphoenolpyruvate + Diphosphate (R00206, EC 2.7.9.1). Catalysed by pyruvate, orthophosphate dikinase: 137955449.

Reaction sequence 2 (genes listed for only part of it)
Step 1: CO2 + D-Ribulose 1,5-bisphosphate => 3-Phospho-D-glycerate. D-Ribulose 1,5-bisphosphate + CO2 + H2O <=> 2 3-Phospho-D-glycerate (R00024, EC 4.1.1.39). Catalysed by ribulose-bisphosphate carboxylase small chain: 137945933.
Step 2: 3-Phospho-D-glycerate => 3-Phospho-D-glyceroyl phosphate. ATP + 3-Phospho-D-glycerate <=> ADP + 3-Phospho-D-glyceroyl phosphate (R01512, EC 2.7.2.3). Catalysed by phosphoglycerate kinase: 137951463.
Step 3: 3-Phospho-D-glyceroyl phosphate => D-Glyceraldehyde 3-phosphate. Reaction R01061 or R01063.
Step 4: D-Glyceraldehyde 3-phosphate <=> Glycerone phosphate (R01015, EC 5.3.1.1). Catalysed by triosephosphate isomerase (TIM): 137941737.
Step 5: D-Glyceraldehyde 3-phosphate + Glycerone phosphate => D-Fructose 1,6-bisphosphate. D-Fructose 1,6-bisphosphate <=> Glycerone phosphate + D-Glyceraldehyde 3-phosphate (R01068, EC 4.1.2.13). Catalysed by fructose-bisphosphate aldolase, class I: 137935919, 137938735, 137941403, 137943888, 137944851, 137955475.
Step 6: D-Fructose 1,6-bisphosphate => D-Fructose 6-phosphate. Reaction R00762.
Step 7: D-Fructose 6-phosphate + D-Glyceraldehyde 3-phosphate <=> D-Erythrose 4-phosphate + D-Xylulose 5-phosphate (R01067, EC 2.2.1.1). Catalysed by transketolase: 137943784.
Step 8: D-Erythrose 4-phosphate + Glycerone phosphate => Sedoheptulose 1,7-bisphosphate. Sedoheptulose 1,7-bisphosphate <=> Glycerone phosphate + D-Erythrose 4-phosphate (R01829, EC 4.1.2.13). Catalysed by fructose-bisphosphate aldolase, class I: 137935919, 137938735, 137941403, 137943888, 137944851, 137955475.
Step 9: From the product of step 7: D-Erythrose 4-phosphate + D-Fructose 6-phosphate => Sedoheptulose 7-phosphate + D-Glyceraldehyde 3-phosphate. Sedoheptulose 7-phosphate + D-Glyceraldehyde 3-phosphate <=> D-Erythrose 4-phosphate + D-Fructose 6-phosphate (R08575, EC 2.2.1.2). Catalysed by transaldolase: 137961318.
Step 10: From the product of step 8: Sedoheptulose 1,7-bisphosphate => Sedoheptulose 7-phosphate. Reaction R01845.
Step 11: Sedoheptulose 7-phosphate + D-Glyceraldehyde 3-phosphate <=> D-Ribose 5-phosphate + D-Xylulose 5-phosphate (R01641, EC 2.2.1.1). Catalysed by transketolase: 137943784.
Step 12: D-Ribose 5-phosphate <=> D-Ribulose 5-phosphate (R01056, EC 5.3.1.6). Catalysed by ribose 5-phosphate isomerase A: 137937770.
Step 13: From the product of step 11: D-Xylulose 5-phosphate => D-Ribulose 5-phosphate. Reaction R01529.
Step 14: D-Ribulose 5-phosphate => D-Ribulose 1,5-bisphosphate. Reaction R01523.

Further reactions
* Oxaloacetate => Phosphoenolpyruvate. ATP + Oxaloacetate <=> ADP + Phosphoenolpyruvate + CO2 (R00341, EC 4.1.1.49). Catalysed by phosphoenolpyruvate carboxykinase (ATP): 137953733.
* Oxaloacetate => (S)-Malate. (S)-Malate + NADP+ <=> Oxaloacetate + NADPH + H+ (R00343, EC 1.1.1.82). Catalysed by malate dehydrogenase (NADP+): 137949628.

This pathway is Carbon fixation in photosynthetic organisms - Aristolochia californica.
KEGG pathway acak00710
Class: Metabolism > Energy metabolism

Modules complete in this genome
* C4-dicarboxylic acid cycle, phosphoenolpyruvate carboxykinase type (M00170)
* C4-dicarboxylic acid cycle, NAD - malic enzyme type (M00171)
* C4-dicarboxylic acid cycle, NADP - malic enzyme type (M00172)
* CAM (Crassulacean acid metabolism), dark (M00168)
* CAM (Crassulacean acid metabolism), light (M00169)
